Shigella sonnei R17.0261

Carbohydrate-active enzymes of this genome, by CAZy family (locus or protein name [GenBank protein]).
Taxonomy ID: 624
Lineage: cellular organisms; Bacteria; Pseudomonadati; Pseudomonadota; Gammaproteobacteria; Enterobacterales; Enterobacteriaceae; Shigella
Glycoside Hydrolases (GH) in 38 proteins; GlycosylTransferases (GT) in 33 proteins; Carbohydrate Esterases (CE) in 3 proteins; Carbohydrate-Binding Modules (CBM) in 8 proteins

GH1 (3): AADX58_11370 [WZI93165.1]; AADX58_04210 (AscB) [WZI92043.1]; AADX58_03195 (BglA) [WZI91875.1]
GH2 (2): AADX58_11680 (UidA) [WZI93219.1]; AADX58_18285 (LacZ) [WZI90331.1]
GH3 (2): AADX58_13950 (NagZ) [WZI89604.1]; AADX58_07775 (BglX) [WZI92630.1]
GH4 (2): AADX58_21210 (MelA) [WZI90794.1]; AADX58_12325 (CelF) [WZI93328.1]
GH8 (1): AADX58_23565 (BcsZ) [WZI91166.1]
GH13 (2): AADX58_08870 (AmyA) [WZI92801.1]; AADX58_20545 (TreC) [WZI90687.1]
GH23 (4): AADX58_02180 (MltC) [WZI91714.1]; AADX58_13615 (EmtA) [WZI89547.1]; AADX58_05360 (MltF) [WZI92215.1]; AADX58_19885 (SltY) [WZI90588.1]
GH23+CBM50+CBM50 (1): AADX58_18665 (MltD) [WZI90388.1]
GH24 (4): AADX58_04605 (RrrD) [WZI92104.1]; AADX58_16060 [WZI89959.1]; AADX58_10150 [WZI92999.1]; AADX58_06445 [WZI92402.1]
GH25 (1): AADX58_07975 [WZI92658.1]
GH31 (1): AADX58_15685 [WZI89896.1]
GH32 (1): AADX58_06325 (CscA) [WZI92382.1]
GH37 (1): AADX58_00445 [WZI91424.1]
GH63 (1): AADX58_02800 (YgjK) [WZI91811.1]
GH65 (1): AADX58_09800 (YcjT) [WZI92943.1]
GH73 (1): AADX58_14075 (FlgJ) [WZI89627.1]
GH77 (1): AADX58_00545 (MalQ) [WZI91437.1]
GH102 (1): AADX58_03640 (MltA) [WZI91943.1]
GH103 (1): AADX58_04285 (MltB) [WZI92056.1]
GH186 (2): AADX58_14275 (MdoG) [WZI93495.1]; AADX58_10665 (OpgD) [WZI93071.1]
GHnc (2): AADX58_25310 [WZI93632.1]; AADX58_14000 (YceG) [WZI89612.1]
GT2 (6): AADX58_23975 [WZI91232.1]; AADX58_08210 (WcaE) [WZI92698.1]; AADX58_14270 (MdoH) [WZI89661.1]; AADX58_08190 (WcaA) [WZI92694.1]; AADX58_24010 [WZI91239.1]; AADX58_07095 (ArnC) [WZI92517.1]
GT4 (2): AADX58_24040 [WZI91245.1]; AADX58_08235 (WcaI) [WZI92703.1]
GT5 (1): AADX58_24625 (GlgA) [WZI91342.1]
GT8 (3): AADX58_24030 (WaaO) [WZI91243.1]; AADX58_24015 [WZI91240.1]; AADX58_24025 [WZI91242.1]
GT9 (3): AADX58_24045 (RfaQ) [WZI91246.1]; AADX58_23995 (RfaF) [WZI91236.1]; AADX58_24000 (RfaC) [WZI91237.1]
GT19 (1): AADX58_18820 (LpxB) [WZI90411.1]
GT20 (1): AADX58_13425 (OtsA) [WZI89517.1]
GT26 (1): AADX58_22965 (WecG) [WZI91073.1]
GT28 (1): AADX58_19330 (MurG) [WZI90496.1]
GT30 (1): AADX58_24050 (WaaA) [WZI91247.1]
GT35 (2): AADX58_00540 (MalP) [WZI91436.1]; AADX58_24630 (GlgP) [WZI91343.1]
GT51 (4): AADX58_00655 (MrcA) [WZI91456.1]; AADX58_01530 (MtgA) [WZI91608.1]; AADX58_05565 (PbpC) [WZI92251.1]; AADX58_19000 (MrcB) [WZI90442.1]
GT56 (1): AADX58_22975 (RffT) [WZI91075.1]
GT83 (1): AADX58_07080 (ArnT) [WZI92514.1]
GT119 (2): AADX58_16815 (MrdB) [WZI90079.1]; AADX58_19335 (FtsW) [WZI90497.1]
GT120 (1): AADX58_22970 (WzyE) [WZI91074.1]
GT121 (1): AADX58_24005 [WZI91238.1]
GTnc (1): AADX58_08200 (WcaC) [WZI92696.1]
CE8 (1): AADX58_15985 [WZI89948.1]
CE9 (1): AADX58_16610 (NagA) [WZI90048.1]
CE11 (1): AADX58_19300 (LpxC) [WZI90490.1]
CBM34+GH13 (1): AADX58_17890 (MalZ) [WZI90263.1]
CBM48+GH13 (2): AADX58_24615 (GlgX) [WZI91340.1]; AADX58_24610 (GlgB) [WZI91339.1]
CBM50 (4): AADX58_04465 (KbP) [WZI92086.1]; AADX58_04050 (NlpD) [WZI92014.1]; AADX58_03395 (ActS) [WZI91908.1]; AADX58_13055 (MepM) [WZI89464.1]